Organism: Tabrizicola oligotrophica. Proteins placed by automatic annotation (unreviewed entries).

Sub-pathway: 2-oxobutanoate from L-threonine
Step 1 of 1: threonine ammonia-lyase (EC 4.3.1.19). Genes: ilvA (G4Z14_08010, A0A6M0QTA0)
  L-threonine = 2-oxobutanoate + NH4(+) [RHEA:22108]

Sub-pathway: 2-oxobutanoate from pyruvate
Step 1 of 3: (R)-citramalate synthase (EC 2.3.3.21). Genes: G4Z14_02340 (A0A6M0QRQ8)
  pyruvate + acetyl-CoA + H2O = (3R)-citramalate + CoA + H(+) [RHEA:19045]

Sub-pathway: L-isoleucine from 2-oxobutanoate
Step 1 of 4: acetolactate synthase (EC 2.2.1.6). Genes: ilvN (G4Z14_00525, A0A6M0QMU6), G4Z14_00530 (A0A6M0QNV5)
  2 pyruvate + H(+) = (2S)-2-acetolactate + CO2 [RHEA:25249]
Step 2 of 4: ketol-acid reductoisomerase (NADP(+)) (EC 1.1.1.86); ketol-acid reductoisomerase [NAD(P)(+)] (EC 1.1.1.383). Genes: ilvC (G4Z14_10270, A0A6M0QTA5)
  (2R)-2,3-dihydroxy-3-methylbutanoate + NADP(+) = (2S)-2-acetolactate + NADPH + H(+) [RHEA:22068]
  (2R,3R)-2,3-dihydroxy-3-methylpentanoate + NADP(+) = (S)-2-ethyl-2-hydroxy-3-oxobutanoate + NADPH + H(+) [RHEA:13493]
Step 3 of 4: dihydroxy-acid dehydratase (EC 4.2.1.9). Genes: ilvD (G4Z14_07765, A0A6M0QRT6)
  (2R,3R)-2,3-dihydroxy-3-methylpentanoate = (S)-3-methyl-2-oxopentanoate + H2O [RHEA:27694]
  (2R)-2,3-dihydroxy-3-methylbutanoate = 3-methyl-2-oxobutanoate + H2O [RHEA:24809]
Step 4 of 4: branched-chain-amino-acid transaminase (EC 2.6.1.42). Genes: ilvE (G4Z14_04735, A0A6M0QQJ5)
  L-isoleucine + 2-oxoglutarate = (S)-3-methyl-2-oxopentanoate + L-glutamate [RHEA:24801]
  L-valine + 2-oxoglutarate = 3-methyl-2-oxobutanoate + L-glutamate [RHEA:24813]
  L-leucine + 2-oxoglutarate = 4-methyl-2-oxopentanoate + L-glutamate [RHEA:18321]

Pathway: L-isoleucine biosynthesis (amino-acid biosynthesis) in Tabrizicola oligotrophica.
